One subsystem of Rhodococcus_sp__Leaf225_SEED_model (roschlec/phdproject), a genome-scale metabolic model of Rhodococcus sp. Leaf225: 4 reactions and 5 genes.
The model file names no subsystems; reactions are grouped by the subsystem or pathway that their identifiers have in BiGG, VMH, KEGG or MetaCyc, so a group may be only a fragment of its pathway.

1. ATP:acetate phosphotransferase, EC 2.7.2.1, 2.7.2.15
   ATP + Acetate <-> ADP + Acetylphosphate  (cytosol_0)
   Genes: fig|1736300.4.peg.1372

2. acetyl CoA phosphate acetyltransferase, EC 2.3.1.8
   Phosphate + Acetyl-CoA <-> CoA + Acetylphosphate  (cytosol_0)
   Genes: fig|1736300.4.peg.1371

3. L-arginine:taurine amidinotransferase, EC 2.1.4.1
   L-Arginine + Taurine <-> Ornithine + Taurocyamine  (cytosol_0)
   Genes: fig|1736300.4.peg.2245

4. Taurine, 2-oxoglutarate:O2 oxidoreductase (sulfite-forming), EC 1.14.11.17
   O2 + 2-Oxoglutarate + Taurine -> CO2 + Succinate + Sulfite + Aminoacetaldehyde  (cytosol_0)
   Genes: fig|1736300.4.peg.526 or fig|1736300.4.peg.1519

Genes: fig|1736300.4.peg.1372, fig|1736300.4.peg.2245, fig|1736300.4.peg.1371, fig|1736300.4.peg.526, fig|1736300.4.peg.1519

Subsystem: Taurine and hypotaurine metabolism